Organism: Rattus norvegicus (translated from human by orthology)
Evidence: text mining, prediction, high-throughput screens or automatic expansion of pathway diagrams; not curated as such by hand

Text-mined or predicted regulation:
1. Ezh2 induces transcription of [this gene product] [ExTRI; PMID 18687996, 19934320, 24132643, 24771265]
2. A0A0G2JSI8 induces transcription of [this gene product] [ExTRI; PMID 20478527]
3. A6K0R5 induces transcription of [this gene product] [ExTRI; PMID 16963455]
4. Transcription factors without a cited paper, each regulates transcription of [this gene product]: A0A8I5ZMQ8, A6IHU9, Egr1, Foxa1, Gata2, Runx1, Tp53 [PAZAR, DoRothEA confidence D]; Onecut1 [ReMap, DoRothEA confidence D]

Target: Asxl3
Identifier: F1M090